Protoporphyrin-IX biosynthesis in Cupriavidus lacunae

Class: Porphyrin-containing compound metabolism. Proteins placed by automatic annotation (unreviewed entries).

Sub-pathway: 5-aminolevulinate from L-glutamyl-tRNA(Glu)
Step 1 of 2: glutamyl-tRNA reductase (EC 1.2.1.70). Genes: hemA (DN412_24115, A0A370NQB1)
  (S)-4-amino-5-oxopentanoate + tRNA(Glu) + NADP(+) = L-glutamyl-tRNA(Glu) + NADPH + H(+) [RHEA:12344]
Step 2 of 2: glutamate-1-semialdehyde 2,1-aminomutase (EC 5.4.3.8). Genes: hemL (DN412_30315, A0A370NLX8)
  (S)-4-amino-5-oxopentanoate = 5-aminolevulinate [RHEA:14265]

Sub-pathway: coproporphyrinogen-III from 5-aminolevulinate
Step 1 of 4: porphobilinogen synthase (EC 4.2.1.24). Genes: DN412_17400 (A0A370NTP3)
  2 5-aminolevulinate = porphobilinogen + 2 H2O + H(+) [RHEA:24064]
Step 2 of 4: hydroxymethylbilane synthase (EC 2.5.1.61). Genes: hemC (DN412_00960, A0A370P2S0)
  4 porphobilinogen + H2O = hydroxymethylbilane + 4 NH4(+) [RHEA:13185]
Step 4 of 4: uroporphyrinogen decarboxylase (EC 4.1.1.37). Genes: hemE (DN412_35145, A0A370NJL1)
  uroporphyrinogen III + 4 H(+) = coproporphyrinogen III + 4 CO2 [RHEA:19865]

Sub-pathway: protoporphyrinogen-IX from coproporphyrinogen-III (AdoMet route)
Step 1 of 1: coproporphyrinogen dehydrogenase (EC 1.3.98.3). Genes: hemN (DN412_40540, A0A370N9L4)
  coproporphyrinogen III + 2 S-adenosyl-L-methionine = protoporphyrinogen IX + 2 5'-deoxyadenosine + 2 L-methionine + 2 CO2 [RHEA:15425]

Sub-pathway: protoporphyrinogen-IX from coproporphyrinogen-III (O2 route)
Step 1 of 1: coproporphyrinogen oxidase (EC 1.3.3.3). Genes: hemF (DN412_15935, A0A370NUR8)
  coproporphyrinogen III + O2 + 2 H(+) = protoporphyrinogen IX + 2 CO2 + 2 H2O [RHEA:18257]

Sub-pathway: protoporphyrin-IX from protoporphyrinogen-IX
Step 1 of 1. Genes: DN412_36530 (A0A370NIU0)
  protoporphyrinogen IX + 3 A = protoporphyrin IX + 3 AH2 [RHEA:62000]
